Organism: Vanilla planifolia
Source: MapMan bin assignment (PLAZA 5.0)

Genes assigned to this bin (1):
- HPP92_025865

MapMan bin: Solute transport > carrier-mediated transport > VIT family > metal cation transporter (MEB)
Identifier: 24.2.12.2
Parent bin: Solute transport > carrier-mediated transport > VIT family
